Organism: Wigglesworthia glossinidia endosymbiont of Glossina brevipalpis. Proteins placed by automatic annotation (unreviewed entries).

Member: 3-demethylubiquinol 3-O-methyltransferase (EC 2.1.1.64); 2-polyprenyl-6-hydroxyphenol methylase (EC 2.1.1.222). Genes: ubiG (Q8D2B0)
  a 3-demethylubiquinol + S-adenosyl-L-methionine = a ubiquinol + S-adenosyl-L-homocysteine + H(+) [RHEA:44380]
  a 3-(all-trans-polyprenyl)benzene-1,2-diol + S-adenosyl-L-methionine = a 2-methoxy-6-(all-trans-polyprenyl)phenol + S-adenosyl-L-homocysteine + H(+) [RHEA:31411]
Other members. Genes: yleB (Q8D280), ubiH (Q8D2C3), yigR (Q8D381)

Pathway: ubiquinone biosynthesis (cofactor biosynthesis) in Wigglesworthia glossinidia endosymbiont of Glossina brevipalpis.
